Pathway: Drug metabolism - other enzymes - Oncorhynchus masou masou (cherry salmon)
KEGG pathway omm00983
Organism: Oncorhynchus masou masou (cherry salmon) (Eukaryotes > Animals > Fishes > other Teleostei)
Genes are placed on KEGG's reference pathway by orthology. The organism may not use every step.
Class: Metabolism > Xenobiotics biodegradation and metabolism

Reactions:
- Capecitabine (JAN/USP/INN) => 5'-Deoxy-5-fluorocytidine. Capecitabine + H2O <=> 5'-Deoxy-5-fluorocytidine + 1-Pentanol + CO2 (R08220, EC 3.1.1.1). Catalysed by carboxylesterase 2: ces2b (135509204).
- 5'-Deoxy-5-fluorocytidine => Doxifluridine (JP19/INN). 5'-Deoxy-5-fluorocytidine + H2O <=> 5'-Deoxy-5-fluorouridine + Ammonia (R08221, EC 3.5.4.5). Catalysed by cytidine deaminase: 135503641, zgc:103586 (135516300), 135528364, 135542318.
- Doxifluridine (JP19/INN) => Fluorouracil (JP19/USP/INN). 5'-Deoxy-5-fluorouridine + Orthophosphate <=> 5-FU + 5-Deoxyribose-1-phosphate (R08222, EC 2.4.2.4). Catalysed by thymidine phosphorylase: 135532677, 135532936.
- Fluorouracil (JP19/USP/INN) => 5,6-Dihydro-5-fluorouracil. 5-FU + NADPH + H+ <=> 5,6-Dihydro-5-fluorouracil + NADP+ (R08226, EC 1.3.1.2). Catalysed by dihydropyrimidine dehydrogenase (NADP+): dpydb (135515571), 135522682.
- 5,6-Dihydro-5-fluorouracil => alpha-Fluoro-beta-ureidopropionic acid. 5,6-Dihydro-5-fluorouracil + H2O <=> alpha-Fluoro-beta-ureidopropionic acid (R08227, EC 3.5.2.2). Catalysed by dihydropyrimidinase: 135520383.
- alpha-Fluoro-beta-ureidopropionic acid => alpha-Fluoro-beta-alanine. alpha-Fluoro-beta-ureidopropionic acid + H2O <=> alpha-Fluoro-beta-alanine + CO2 + Ammonia (R08228, EC 3.5.1.6). Catalysed by beta-ureidopropionase: upb1 (135514225).
- Fluorouracil (JP19/USP/INN) <=> 5-Fluorouridine. 5-FU + alpha-D-Ribose 1-phosphate <=> 5-Fluorouridine + Orthophosphate (R08229, EC 2.4.2.3). Catalysed by uridine phosphorylase: 135519635, upp1 (135520871), 135547167.
- 5-Fluorouridine => 5-Fluorouridine monophosphate. 5-Fluorouridine + ATP <=> 5-Fluorouridine monophosphate + ADP (R08232, EC 2.7.1.48). Catalysed by uridine kinase: 135504205, uck2b (135509594), 135513133, uck1 (135518245), uckl1b (135527892), 135544717, 135556206, si:ch211-243j20.2 (135557627).
- 5-Fluorouridine monophosphate => 5-Fluorouridine diphosphate. ATP + 5-Fluorouridine monophosphate <=> ADP + 5-Fluorouridine diphosphate (R11891, EC 2.7.4.14). Catalysed by UMP-CMP kinase: cmpk1 (135517321).
- 5-Fluorouridine diphosphate => 5-Fluorodeoxyuridine diphosphate. 5-Fluorodeoxyuridine diphosphate + Thioredoxin disulfide + H2O <=> 5-Fluorouridine diphosphate + Thioredoxin (R11893, EC 1.17.4.1). Catalysed by ribonucleoside-diphosphate reductase subunit M1: 135548503, 135550606; ribonucleoside-diphosphate reductase subunit M2: 135506108, rrm2b (135549465), 135557442.
- 5-Fluorodeoxyuridine diphosphate => 5-Fluorodeoxyuridine triphosphate. ATP + 5-Fluorodeoxyuridine diphosphate <=> ADP + 5-Fluorodeoxyuridine triphosphate (R11895, EC 2.7.4.6). Catalysed by nucleoside-diphosphate kinase: 135505186, 135525090, nme7 (135525092), nme2a (135525156), 135540239, 135553982, 135555786, nme4 (135556045), 135556046, nme6 (135557986).
- 5-Fluorodeoxyuridine triphosphate => 5-Fluorodeoxyuridine monophosphate. 5-Fluorodeoxyuridine triphosphate + H2O <=> 5-Fluorodeoxyuridine monophosphate + Diphosphate (R11896, EC 3.6.1.23). Catalysed by dUTP diphosphatase: 135537030, 135537032.
- 5-Fluorodeoxyuridine monophosphate => 5-Fluorodeoxyuridine diphosphate. ATP + 5-Fluorodeoxyuridine monophosphate <=> ADP + 5-Fluorodeoxyuridine diphosphate (R11892, EC 2.7.4.14). Catalysed by UMP-CMP kinase: cmpk1.
- 5-Fluorouridine diphosphate => 5-Fluorouridine triphosphate. ATP + 5-Fluorouridine diphosphate <=> ADP + 5-Fluorouridine triphosphate (R11894, EC 2.7.4.6). Catalysed by nucleoside-diphosphate kinase: 135505186, 135525090, nme7, nme2a, 135540239, 135553982, 135555786, nme4, 135556046, nme6.
- Fluorouracil (JP19/USP/INN) <=> Floxuridine (USP/INN). 5-FU + 2-Deoxy-D-ribose 1-phosphate <=> 5-Fluorodeoxyuridine + Orthophosphate (R08230, EC 2.4.2.4). Catalysed by thymidine phosphorylase: 135532677, 135532936.
- Floxuridine (USP/INN) => 5-Fluorodeoxyuridine monophosphate. 5-Fluorodeoxyuridine + ATP <=> 5-Fluorodeoxyuridine monophosphate + ADP (R08233, EC 2.7.1.21). Catalysed by thymidine kinase: 135505011, tk1 (135533408), 135547608.
- Fluorouracil (JP19/USP/INN) => 5-Fluorouridine monophosphate. 5-FU + 5-Phospho-alpha-D-ribose 1-diphosphate <=> 5-Fluorouridine monophosphate + Diphosphate (R08231, EC 2.4.2.10). Catalysed by uridine monophosphate synthetase: 135519685, umps (135547151).
- Mercaptopurine (INN) => 6-Thiourate. 6-Mercaptopurine + 2 H2O + 2 Oxygen <=> 6-Thiourate + 2 Hydrogen peroxide (R08235, EC 1.17.3.2). Catalysed by xanthine dehydrogenase/oxidase: xdh (135508511).
- Mercaptopurine (INN) => 6-Methylmercaptopurine. 6-Mercaptopurine + S-Adenosyl-L-methionine <=> 6-Methylmercaptopurine + S-Adenosyl-L-homocysteine (R08236, EC 2.1.1.67). Catalysed by thiopurine S-methyltransferase: 135550062.
- 6-Methylmercaptopurine => 6-Methylthiopurine 5'-monophosphate ribonucleotide. 6-Methylmercaptopurine + 5-Phospho-alpha-D-ribose 1-diphosphate <=> 6-Methylthiopurine 5'-monophosphate ribonucleotide + Diphosphate (R08238, EC 2.4.2.8). Catalysed by hypoxanthine phosphoribosyltransferase: 135509270, 135524303, hprt1 (135545617).
- Mercaptopurine (INN) => 6-Thioinosine-5'-monophosphate. 6-Mercaptopurine + 5-Phospho-alpha-D-ribose 1-diphosphate <=> 6-Thioinosine-5'-monophosphate + Diphosphate (R08237, EC 2.4.2.8). Catalysed by hypoxanthine phosphoribosyltransferase: 135509270, 135524303, hprt1.
- 6-Thioinosine-5'-monophosphate => 6-Methylthiopurine 5'-monophosphate ribonucleotide. 6-Thioinosine-5'-monophosphate + S-Adenosyl-L-methionine <=> 6-Methylthiopurine 5'-monophosphate ribonucleotide + S-Adenosyl-L-homocysteine (R08239, EC 2.1.1.67). Catalysed by thiopurine S-methyltransferase: 135550062.
- 6-Thioinosine-5'-monophosphate => 6-Thioxanthine 5'-monophosphate. 6-Thioinosine-5'-monophosphate + NAD+ + H2O <=> 6-Thioxanthine 5'-monophosphate + NADH + H+ (R08240, EC 1.1.1.205). Catalysed by IMP dehydrogenase: impdh2 (135504574), 135508697, 135515403, 135524328, 135528069.
- 6-Thioxanthine 5'-monophosphate => 6-Thioguanosine monophosphate. 6-Thioxanthine 5'-monophosphate + ATP + L-Glutamine + H2O <=> 6-Thioguanosine monophosphate + AMP + Diphosphate + L-Glutamate (R08244, EC 6.3.5.2). Catalysed by GMP synthase (glutamine-hydrolysing): 135530209, 135553181.
- 6-Thioguanosine monophosphate => 6-Methylthioguanosine monophosphate. 6-Thioguanosine monophosphate + S-Adenosyl-L-methionine <=> 6-Methylthioguanosine monophosphate + S-Adenosyl-L-homocysteine (R08246, EC 2.1.1.67). Catalysed by thiopurine S-methyltransferase: 135550062.
- 6-Mercaptopurine ribonucleoside triphosphate => 6-Thioinosine-5'-monophosphate. 6-Mercaptopurine ribonucleoside triphosphate + H2O <=> 6-Thioinosine-5'-monophosphate + Diphosphate (R08243, EC 3.6.1.66). Catalysed by XTP/dITP diphosphohydrolase: itpa (135556355).
- Tioguanine (INN) => 6-Thioguanosine monophosphate. Thioguanine + 5-Phospho-alpha-D-ribose 1-diphosphate <=> 6-Thioguanosine monophosphate + Diphosphate (R08245, EC 2.4.2.8). Catalysed by hypoxanthine phosphoribosyltransferase: 135509270, 135524303, hprt1.
- Isoniazid (JP19/USP/INN) => N-Acetylisoniazid. Acetyl-CoA + Isoniazid <=> CoA + N-Acetylisoniazid (R08248, EC 2.3.1.5). Catalysed by arylamine N-acetyltransferase: 135550907.
- Acetylhydrazine => N,N'-Diacetylhydrazine. Acetyl-CoA + Acetylhydrazine <=> CoA + N,N'-Diacetylhydrazine (R08250, EC 2.3.1.5). Catalysed by arylamine N-acetyltransferase: 135550907.
- Hydrazine => Acetylhydrazine. Acetyl-CoA + Hydrazine <=> CoA + Acetylhydrazine (R11902, EC 2.3.1.5). Catalysed by arylamine N-acetyltransferase: 135550907.
- Hepatotoxins => R-S-Glutathione. Hepatotoxins + Glutathione <=> R-S-Glutathione (R11905, EC 2.5.1.18). Catalysed by glutathione S-transferase: mgst3b (135508302), 135512003, 135512137, 135512321, 135514368, 135523455, mgst2 (135527060), 135527720, 135536383, 135536384, 135536385, 135536386, gstt1a (135539802), 135544736, gstr (135549485), 135549724, 135558892; glutathione S-transferase P: 135526524, 135546014, 135546016.
- Irinotecan (INN) => SN-38. Irinotecan + H2O <=> SN-38 + 1,4'-Bipiperidine-1'-carboxylic acid (R08255, EC 3.1.1.1). Catalysed by carboxylesterase 2: ces2b.
- SN-38 => SN38 glucuronide. SN-38 + UDP-glucuronate <=> SN38 glucuronide + UDP (R08259, EC 2.4.1.17). Catalysed by glucuronosyltransferase: 135504086, 135504103, 135504810, 135508946, 135508947, 135510528, 135516392, 135517493, 135528127, 135531268, 135539240, 135539347, ugt5g2 (135543778), 135547190, 135547318, 135547849, 135548044, 135548184, 135548194, 135548206, 135548232, 135548239, 135548475, 135551100, 135551101, 135558301.
- SN38 glucuronide => SN-38. SN38 glucuronide + H2O <=> SN-38 + D-Glucuronate (R08260, EC 3.2.1.31). Catalysed by beta-glucuronidase: 135531990, 135548755.
- NPC => SN-38. NPC + H2O <=> SN-38 + 4-Amino-1-piperidinecarboxylic acid (R08258, EC 3.1.1.1). Catalysed by carboxylesterase 2: ces2b.
